One subsystem of AGORA2 Lachnospiraceae nov ERR1203970, a genome-scale metabolic model of Lachnospiraceae nov ERR1203970, version 2.01: 7 reactions and 6 genes.
Reactions are grouped by the subsystem they have in other AGORA2 strains.

1. DCMP Deaminase, EC 3.5.4.12
   dCMP + Water + proton <-> dUMP + Ammonium  (cytoplasm)
   Genes: ERR1203970.contigs.RAST.CDS.2227

2. Deoxycytidine Deaminase, EC 3.5.4.5
   Deoxycytidine + Water + proton -> Deoxyuridine + Ammonium  (cytoplasm)
   Genes: ERR1203970.contigs.RAST.CDS.1152

3. DUTP Diphosphatase, EC 3.6.1.-, 3.6.1.23, 3.6.1.9
   dUTP + Water -> dUMP + proton + Diphosphate  (cytoplasm)
   Genes: ERR1203970.contigs.RAST.CDS.1144

4. P1,P4-Bis(5-nucleosyl)-tetraphosphate nucleotidohydrolase, EC 3.6.1.17
   Water + P1,P4-Bis(5-uridyl) tetraphosphate; UppppU <-> 2 proton + UMP + UTP  (cytoplasm)
   Genes: ERR1203970.contigs.RAST.CDS.2000 or ERR1203970.contigs.RAST.CDS.3570

5. Cytidine Deaminase, EC 3.5.4.5
   Cytidine + Water + proton -> Ammonium + Uridine  (cytoplasm)
   Genes: ERR1203970.contigs.RAST.CDS.1152

6. Pyrimidine-Nucleoside Phosphorylase (Uracil), EC 2.4.2.2, 2.4.2.3
   hydrogenphosphate + Uridine <-> alpha-D-Ribose 1-phosphate + uracil  (cytoplasm)
   Genes: ERR1203970.contigs.RAST.CDS.1449

7. pyrimidine nucleoside phosphorylase cytosine, EC 2.4.2.2
   cytosine + alpha-D-Ribose 1-phosphate <-> Cytidine + hydrogenphosphate  (cytoplasm)
   Genes: ERR1203970.contigs.RAST.CDS.1449

Genes: ERR1203970.contigs.RAST.CDS.1152, ERR1203970.contigs.RAST.CDS.2227, ERR1203970.contigs.RAST.CDS.1144, ERR1203970.contigs.RAST.CDS.1449, ERR1203970.contigs.RAST.CDS.2000, ERR1203970.contigs.RAST.CDS.3570

Subsystem: Pyrimidine catabolism